Pyrimidine metabolism - Penaeus vannamei (Pacific white shrimp)
KEGG pathway pvm00240
Organism: Penaeus vannamei (Pacific white shrimp) (Eukaryotes > Animals > other Arthropods > Crustaceans)
Genes are placed on KEGG's reference pathway by orthology. The organism may not use every step.
Class: Metabolism > Nucleotide metabolism

Pyrimidine degradation, uracil => beta-alanine, thymine => 3-aminoisobutanoate (module M00046, complete in this genome)
Step 1: Uracil <=> 5,6-Dihydrouracil. 5,6-Dihydrouracil + NADP+ <=> Uracil + NADPH + H+ (R00978, EC 1.3.1.2). Catalysed by dihydropyrimidine dehydrogenase (NADP+): su(r) (113812764).
Step 2: 5,6-Dihydrouracil <=> 3-Ureidopropionate. 5,6-Dihydrouracil + H2O <=> 3-Ureidopropionate (R02269, EC 3.5.2.2). Catalysed by dihydropyrimidinase: CRMP (113815990).
Step 3: 3-Ureidopropionate => beta-Alanine. 3-Ureidopropionate + H2O <=> beta-Alanine + CO2 + Ammonia (R00905, EC 3.5.1.6). Catalysed by beta-ureidopropionase: pyd3 (113824469).
Step 4: New starting compound: Thymine <=> (R)-5,6-Dihydrothymine. (R)-5,6-Dihydrothymine + NADP+ <=> Thymine + NADPH + H+ (R01415, EC 1.3.1.2). Catalysed by dihydropyrimidine dehydrogenase (NADP+): su(r).
Step 5: (R)-5,6-Dihydrothymine <=> (R)-3-Ureidoisobutyrate. (R)-5,6-Dihydrothymine + H2O <=> (R)-3-Ureidoisobutyrate (R03055, EC 3.5.2.2). Catalysed by dihydropyrimidinase: CRMP.
Step 6: (R)-3-Ureidoisobutyrate => (R)-3-Amino-2-methylpropanoate. (R)-3-Ureidoisobutyrate + H2O <=> (R)-3-Amino-2-methylpropanoate + CO2 + Ammonia (R04666, EC 3.5.1.6). Catalysed by beta-ureidopropionase: pyd3.

Pyrimidine ribonucleotide biosynthesis, UMP => UDP/UTP,CDP/CTP (module M00052, complete in this genome)
Step 1: UMP <=> UDP. ATP + UMP <=> ADP + UDP (R00158, EC 2.7.4.14). Catalysed by UMP-CMP kinase: Cmpk (113816434).
Step 2: UDP <=> UTP. ATP + UDP <=> ADP + UTP (R00156, EC 2.7.4.6). Catalysed by nucleoside-diphosphate kinase: nmdyn-D7 (113801277), awd (113809138).
Step 3: UTP => CTP. ATP + UTP + Ammonia <=> ADP + Orthophosphate + CTP (R00571, EC 6.3.4.2). Catalysed by CTP synthase: Ctps (113828584). Alternatively: ATP + UTP + L-Glutamine + H2O <=> ADP + Orthophosphate + CTP + L-Glutamate (R00573, EC 6.3.4.2). Catalysed by CTP synthase: Ctps.
Step 4: CTP <=> CDP. ATP + CDP <=> ADP + CTP (R00570, EC 2.7.4.6). Catalysed by nucleoside-diphosphate kinase: nmdyn-D7, awd.

De novo pyrimidine biosynthesis, glutamine (+ PRPP) => UMP (module M00051, partly present)
Step 1: L-Glutamine => Carbamoyl phosphate. 2 ATP + L-Glutamine + HCO3- + H2O <=> 2 ADP + Orthophosphate + L-Glutamate + Carbamoyl phosphate (R00575, EC 6.3.5.5). Catalysed by carbamoyl-phosphate synthase / aspartate carbamoyltransferase / dihydroorotase: r (113813772).
Step 2: Carbamoyl phosphate => N-Carbamoyl-L-aspartate. Carbamoyl phosphate + L-Aspartate <=> Orthophosphate + N-Carbamoyl-L-aspartate (R01397, EC 2.1.3.2). Catalysed by carbamoyl-phosphate synthase / aspartate carbamoyltransferase / dihydroorotase: r.
Step 3: N-Carbamoyl-L-aspartate <=> (S)-Dihydroorotate. (S)-Dihydroorotate + H2O <=> N-Carbamoyl-L-aspartate (R01993, EC 3.5.2.3). Catalysed by carbamoyl-phosphate synthase / aspartate carbamoyltransferase / dihydroorotase: r.
Step 4: (S)-Dihydroorotate <=> Orotate. (S)-Dihydroorotate + Quinone <=> Orotate + Hydroquinone (R01868, EC 1.3.5.2). Catalysed by dihydroorotate dehydrogenase: Dhod (113813572).
Step 5: Orotate + 5-Phospho-alpha-D-ribose 1-diphosphate <=> Orotidine 5'-phosphate. Orotidine 5'-phosphate + Diphosphate <=> Orotate + 5-Phospho-alpha-D-ribose 1-diphosphate (R01870, EC 2.4.2.10). Catalysed by uridine monophosphate synthetase: r-l (113809398).
Step 6: Orotidine 5'-phosphate => UMP. Orotidine 5'-phosphate <=> UMP + CO2 (R00965, EC 4.1.1.23). Catalysed by uridine monophosphate synthetase: r-l.

Pyrimidine deoxyribonucleotide biosynthesis, UDP => dTTP (module M00938, partly present)
Step 1: UDP => dUDP. dUDP + Thioredoxin disulfide + H2O <=> Thioredoxin + UDP (R02018, EC 1.17.4.1). Catalysed by ribonucleoside-diphosphate reductase subunit M1: RnrL (113824641).
Step 2: dUDP <=> dUTP. ATP + dUDP <=> ADP + dUTP (R02331, EC 2.7.4.6). Catalysed by nucleoside-diphosphate kinase: nmdyn-D7, awd.
Step 3: dUTP => dUMP. Reaction R02100. No gene is listed for this step.
Step 4: dUMP => dTMP. dUMP + 5,10-Methylenetetrahydrofolate <=> Dihydrofolate + dTMP (R02101, EC 2.1.1.45). Catalysed by thymidylate synthase: Ts (113829327).
Step 5: dTMP => dTDP. ATP + dTMP <=> ADP + dTDP (R02094, EC 2.7.4.9). Catalysed by dTMP kinase: 113820947.
Step 6: dTDP <=> dTTP. ATP + dTDP <=> ADP + dTTP (R02093, EC 2.7.4.6). Catalysed by nucleoside-diphosphate kinase: nmdyn-D7, awd.

Deoxyribonucleotide biosynthesis, ADP/GDP/CDP/UDP => dATP/dGTP/dCTP/dUTP (module M00053, partly present)
Step 1: ADP => dADP. dADP + Thioredoxin disulfide + H2O <=> Thioredoxin + ADP (R02017, EC 1.17.4.1). Catalysed by ribonucleoside-diphosphate reductase subunit M1: RnrL.
Step 2: dADP => dATP. ATP + dADP <=> ADP + dATP (R01137, EC 2.7.4.6). Catalysed by nucleoside-diphosphate kinase: nmdyn-D7, awd.
Step 3: New starting compound: GDP => dGDP. dGDP + Thioredoxin disulfide + H2O <=> GDP + Thioredoxin (R02019, EC 1.17.4.1). Catalysed by ribonucleoside-diphosphate reductase subunit M1: RnrL.
Step 4: dGDP => dGTP. ATP + dGDP <=> ADP + dGTP (R01857, EC 2.7.4.6). Catalysed by nucleoside-diphosphate kinase: nmdyn-D7, awd.
Step 5: New starting compound: CDP => dCDP. dCDP + Thioredoxin disulfide + H2O <=> Thioredoxin + CDP (R02024, EC 1.17.4.1). Catalysed by ribonucleoside-diphosphate reductase subunit M1: RnrL.
Step 6: dCDP <=> dCTP. ATP + dCDP <=> ADP + dCTP (R02326, EC 2.7.4.6). Catalysed by nucleoside-diphosphate kinase: nmdyn-D7, awd.
Step 7: New starting compound: UDP => dUDP. Reaction R02018 (RnrL), as in step 1 of module M00938.
Step 8: dUDP <=> dUTP. Reaction R02331 (nmdyn-D7, awd), as in step 2 of module M00938.

Further reactions
UMP => Uridine. UMP + H2O <=> Uridine + Orthophosphate (R00963, EC 3.1.3.5). Catalysed by 5'-nucleotidase: Nt5b (113804208).
Uridine => UMP. ATP + Uridine <=> ADP + UMP (R00964, EC 2.7.1.48). Catalysed by uridine kinase: Uck (113802390), 113805442, 138866478.
Uridine => UMP. UTP + Uridine <=> UDP + UMP (R00967). Catalysed by uridine kinase: Uck, 113805442, 138866478.
Uridine => UMP. GTP + Uridine <=> GDP + UMP (R00968, EC 2.7.1.48). Catalysed by uridine kinase: Uck, 113805442, 138866478.
Uridine => UMP. ITP + Uridine <=> IDP + UMP (R00970). Catalysed by uridine kinase: Uck, 113805442, 138866478.
Uridine <=> Uracil. Uridine + Orthophosphate <=> Uracil + alpha-D-Ribose 1-phosphate (R01876, EC 2.4.2.3). Catalysed by uridine phosphorylase: 113805082.
Uridine => UMP. dGTP + Uridine <=> dGDP + UMP (R01880). Catalysed by uridine kinase: Uck, 113805442, 138866478.
Uridine => UMP. dTTP + Uridine <=> dTDP + UMP (R02097). Catalysed by uridine kinase: Uck, 113805442, 138866478.
Uridine => UMP. dCTP + Uridine <=> dCDP + UMP (R02327). Catalysed by uridine kinase: Uck, 113805442, 138866478.
Uridine => UMP. dUTP + Uridine <=> dUDP + UMP (R02332). Catalysed by uridine kinase: Uck, 113805442, 138866478.
UDP => UMP. UDP + H2O <=> UMP + Orthophosphate (R00155, EC 3.6.1.5, 3.6.1.6). Catalysed by apyrase: 113817837; ectonucleoside triphosphate diphosphohydrolase 5/6: NTPase (113803114); soluble calcium-activated nucleotidase 1: 113812035.
dUMP => dUDP. ATP + dUMP <=> ADP + dUDP (R02098, EC 2.7.4.9). Catalysed by dTMP kinase: 113820947.
dUMP => Deoxyuridine. dUMP + H2O <=> Deoxyuridine + Orthophosphate (R02102, EC 3.1.3.5, 3.1.3.89). Catalysed by 5'-nucleotidase: Nt5b; 5'-deoxynucleotidase: 113812499.
Deoxyuridine => dUMP. ATP + Deoxyuridine <=> ADP + dUMP (R02099, EC 2.7.1.145, 2.7.1.21). Catalysed by thymidine kinase: 113803646; deoxynucleoside kinase: 113818333.
Deoxyuridine <=> Uracil. Deoxyuridine + Orthophosphate <=> Uracil + 2-Deoxy-D-ribose 1-phosphate (R02484, EC 2.4.2.3, 2.4.2.4). Catalysed by uridine phosphorylase: 113805082; thymidine phosphorylase: 113824614.
dTMP => Thymidine. dTMP + H2O <=> Thymidine + Orthophosphate (R01569, EC 3.1.3.5, 3.1.3.89). Catalysed by 5'-nucleotidase: Nt5b; 5'-deoxynucleotidase: 113812499.
Thymidine => dTMP. ATP + Thymidine <=> ADP + dTMP (R01567, EC 2.7.1.145, 2.7.1.21). Catalysed by thymidine kinase: 113803646; deoxynucleoside kinase: 113818333.
Thymidine <=> Thymine + 2-Deoxy-D-ribose 1-phosphate. Thymidine + Orthophosphate <=> Thymine + 2-Deoxy-D-ribose 1-phosphate (R01570, EC 2.4.2.4). Catalysed by thymidine phosphorylase: 113824614.
dTDP => dTMP. dTDP + H2O <=> dTMP + Orthophosphate (R02092, EC 3.6.1.5). Catalysed by apyrase: 113817837.
dTTP => dTDP. dTTP + H2O <=> dTDP + Orthophosphate (R02095, EC 3.6.1.5). Catalysed by apyrase: 113817837.
dTTP => dTMP. dTTP + H2O <=> dTMP + Diphosphate (R11323, EC 3.6.1.9). Catalysed by ectonucleotide pyrophosphatase/phosphodiesterase family member 1/3: 113801045, 113806994, 113814307, 113815012.
UTP => UDP. UTP + H2O <=> UDP + Orthophosphate (R00159, EC 3.6.1.5). Catalysed by apyrase: 113817837.
UTP => UMP. UTP + H2O <=> UMP + Diphosphate (R00662, EC 3.6.1.9). Catalysed by ectonucleotide pyrophosphatase/phosphodiesterase family member 1/3: 113801045, 113806994, 113814307, 113815012.
CTP => CMP. CTP + H2O <=> CMP + Diphosphate (R00515, EC 3.6.1.9). Catalysed by ectonucleotide pyrophosphatase/phosphodiesterase family member 1/3: 113801045, 113806994, 113814307, 113815012.
Cytidine => CMP. ATP + Cytidine <=> ADP + CMP (R00513, EC 2.7.1.48). Catalysed by uridine kinase: Uck, 113805442, 138866478.
CMP => Cytidine. CMP + H2O <=> Cytidine + Orthophosphate (R00511, EC 3.1.3.5, 3.1.3.91). Catalysed by 5'-nucleotidase: Nt5b; 7-methylguanosine nucleotidase: cN-IIIB (113800032).
Cytidine => CMP. UTP + Cytidine <=> UDP + CMP (R00516). Catalysed by uridine kinase: Uck, 113805442, 138866478.
CMP <=> CDP. ATP + CMP <=> ADP + CDP (R00512, EC 2.7.4.14). Catalysed by UMP-CMP kinase: Cmpk.
CDP => CMP. CDP + H2O <=> CMP + Orthophosphate (R00514, EC 3.6.1.5). Catalysed by apyrase: 113817837.
dCTP => dCMP. dCTP + H2O <=> dCMP + Diphosphate (R01668, EC 3.6.1.12). Catalysed by dCTP diphosphatase: 113811682.
dCMP => Deoxycytidine. dCMP + H2O <=> Deoxycytidine + Orthophosphate (R01664, EC 3.1.3.5, 3.1.3.89). Catalysed by 5'-nucleotidase: Nt5b; 5'-deoxynucleotidase: 113812499.
Deoxycytidine => dCMP. ATP + Deoxycytidine <=> ADP + dCMP (R01666, EC 2.7.1.145). Catalysed by deoxynucleoside kinase: 113818333.
dCMP <=> dCDP. ATP + dCMP <=> ADP + dCDP (R01665, EC 2.7.4.14). Catalysed by UMP-CMP kinase: Cmpk.
2'-Deoxy-5-hydroxymethylcytidine-5'-diphosphate => 2'-Deoxy-5-hydroxymethylcytidine-5'-triphosphate. 2'-Deoxy-5-hydroxymethylcytidine-5'-diphosphate + ATP <=> 2'-Deoxy-5-hydroxymethylcytidine-5'-triphosphate + ADP (R00139, EC 2.7.4.6). Catalysed by nucleoside-diphosphate kinase: nmdyn-D7, awd.
Deoxycytidine => Deoxyuridine. Deoxycytidine + H2O <=> Deoxyuridine + Ammonia (R02485, EC 3.5.4.5). Catalysed by cytidine deaminase: 113826646.
Cytidine => CMP. GTP + Cytidine <=> GDP + CMP (R00517, EC 2.7.1.48). Catalysed by uridine kinase: Uck, 113805442, 138866478.
Cytidine => CMP. dATP + Cytidine <=> dADP + CMP (R01548). Catalysed by uridine kinase: Uck, 113805442, 138866478.
Cytidine => Uridine. Cytidine + H2O <=> Uridine + Ammonia (R01878, EC 3.5.4.5). Catalysed by cytidine deaminase: 113826646.
Cytidine => CMP. dGTP + Cytidine <=> dGDP + CMP (R02091). Catalysed by uridine kinase: Uck, 113805442, 138866478.
Cytidine => CMP. dCTP + Cytidine <=> dCDP + CMP (R02371). Catalysed by uridine kinase: Uck, 113805442, 138866478.
Cytidine => CMP. dUTP + Cytidine <=> dUDP + CMP (R02372). Catalysed by uridine kinase: Uck, 113805442, 138866478.
CTP => CDP. CTP + H2O <=> CDP + Orthophosphate (R00569, EC 3.6.1.5). Catalysed by apyrase: 113817837.
P1,P4-Bis(5'-uridyl) tetraphosphate => UTP. P1,P4-Bis(5'-uridyl) tetraphosphate + H2O <=> UTP + UMP (R00969, EC 3.6.1.17). Catalysed by bis(5'-nucleosidyl)-tetraphosphatase: Datp (113822959).

Modules complete in this genome
Pyrimidine degradation, uracil => beta-alanine, thymine => 3-aminoisobutanoate (M00046)
Pyrimidine ribonucleotide biosynthesis, UMP => UDP/UTP,CDP/CTP (M00052)
